Pathway: Polyketide sugar unit biosynthesis - Aurantiacibacter gangjinensis
KEGG pathway egn00523
Organism: Aurantiacibacter gangjinensis (Prokaryotes > Bacteria > Alphaproteobacteria > Aurantiacibacter)
The steps and any description are KEGG's general ones. This genome's genes are matched to them by orthology.
Class: Metabolism > Metabolism of terpenoids and polyketides

dTDP-L-Rha biosynthesis, Glc-1P => dTDP-L-Rha (module M00793, complete in this genome):
1) D-Glucose 1-phosphate => dTDP-glucose. dTTP + D-Glucose 1-phosphate <=> Diphosphate + dTDP-glucose (R02328, EC 2.7.7.24). Catalysed by glucose-1-phosphate thymidylyltransferase: BMF35_a0500.
2) dTDP-glucose => dTDP-4-oxo-6-deoxy-D-glucose. dTDP-glucose <=> dTDP-4-oxo-6-deoxy-D-glucose + H2O (R06513, EC 4.2.1.46). Catalysed by dTDP-glucose 4,6-dehydratase: BMF35_a0503.
3) dTDP-4-oxo-6-deoxy-D-glucose <=> dTDP-4-dehydro-beta-L-rhamnose (R06514, EC 5.1.3.13). Catalysed by dTDP-4-dehydrorhamnose 3,5-epimerase: BMF35_a0501.
4) dTDP-4-dehydro-beta-L-rhamnose => dTDP-L-rhamnose. dTDP-L-rhamnose + NADP+ <=> dTDP-4-dehydro-beta-L-rhamnose + NADPH + H+ (R02777, EC 1.1.1.133). Catalysed by dTDP-4-dehydrorhamnose reductase: BMF35_a0502.

Modules complete in this genome:
  dTDP-L-Rha biosynthesis, Glc-1P => dTDP-L-Rha (M00793)
